Organism: Kouleothrix aurantiaca. Proteins placed by automatic annotation (unreviewed entries).

Sub-pathway: betaine aldehyde from choline (cytochrome c reductase route)
Step 1 of 1: choline dehydrogenase (EC 1.1.99.1). Genes: SE17_14555 (A0A0P9D132)
  choline + A = betaine aldehyde + AH2 [RHEA:17433]

Pathway: betaine biosynthesis via choline pathway (amine and polyamine biosynthesis) in Kouleothrix aurantiaca.
